Pathway: Polycomb repressive complex - Luidia clathrata (European starfish)
KEGG pathway arun03083
Organism: Luidia clathrata (European starfish) (Eukaryotes > Animals > other Deuterostomes > Echinoderms)
Derived from the reference map by orthology, which does not show that the pathway is active here.
Class: Genetic Information Processing > Chromosome

[Genes]
117291812: histone-lysine N-methyltransferase EZH2-like isoform X1 [K11430; EC 2.1.1.356]
117296735: polycomb protein EED-like [K11462]
117292495: polycomb protein suz12-A-like isoform X1 [K11463]
117296866: histone-binding protein RBBP7 [K10752]
117303020: metal-response element-binding transcription factor 2-like [K11485]
117298041: zinc finger protein aebp2-like [K17452]
117289181: protein Jumonji-like [K11478]
117307245: ubiquitin carboxyl-terminal hydrolase BAP1-like [K08588; EC 3.4.19.12]
117293848: UDP-N-acetylglucosamine--peptide N-acetylglucosaminyltransferase 110 kDa subunit-like isoform X1 [K09667; EC 2.4.1.255]
117304608: host cell factor 1-like [K14966]
117306746: transcriptional repressor protein YY1-like [K09201]
117292487: forkhead box protein K2-like [K09404]
117296074: E3 ubiquitin-protein ligase RING2-like [K10695; EC 2.3.2.27]
117300156: polycomb complex protein BMI-1-like [K11459]
117302092: polyhomeotic-like protein 2 isoform X1 [K11457]
117297087: LOW QUALITY PROTEIN: polycomb protein SCMH1-like [K11461]
117303671: ubiquitin-conjugating enzyme E2-17 kDa-like [K06689; EC 2.3.2.23]
117303697: ubiquitin-conjugating enzyme E2-17 kDa [K06689; EC 2.3.2.23]
117297080: ubiquitin carboxyl-terminal hydrolase 16-like [K11844; EC 3.4.19.12]
117294726: probable E3 ubiquitin protein ligase DRIPH [K11487]
117294824: polycomb group RING finger protein 1-like [K11487]
117290232: lysine-specific demethylase 2B-like isoform X1 [K10276; EC 1.14.11.27]
117304093: S-phase kinase-associated protein 1-like [K03094]
117292200: ubiquitin carboxyl-terminal hydrolase 7-like [K11838; EC 3.4.19.12]
117294345: polycomb group RING finger protein 3-like isoform X1 [K11488]
117303119: casein kinase II subunit beta isoform X1 [K03115]
117290982: autism susceptibility gene 2 protein-like isoform X1 [K26254]
117299382: DDB1- and CUL4-associated factor 7 [K11805]
117300342: testis-expressed protein 10-like [K14827]
117293238: CREB-binding protein-like isoform X1 [K04498; EC 2.3.1.48]
117294269: RE1-silencing transcription factor-like [K11470]
117295154: RE1-silencing transcription factor-like [K11470]
117298471: transcription factor Dp-1-like isoform X1 [K04683]
117290482: uncharacterized protein LOC117290482 [K04453]
117306779: protein max-like [K04453]
117304424: lethal(3)malignant brain tumor-like protein 4 isoform X1 [K24387]
117288287: chromobox protein homolog 1-like [K11586]
117303194: WD repeat-containing protein 5 isoform X1 [K14963]
117304296: probable histone deacetylase 1-A [K06067; EC 3.5.1.98]
